Organism: Danio rerio

Inferred computationally, by protein orthology, from the curated human pathway; names of forms and residue numbers follow that pathway's proteins.

Steps, following the curated links (steps without a link are placed after those that make their inputs):

Reaction 1: Exchange of cytosolic 2-oxoadipate for mitochondrial 2-oxoglutarate
Inputs: 2-OA [cytosol] + 2OG [mitochondrial matrix]
Outputs: 2OG [cytosol] + 2-OA [mitochondrial matrix]
Catalysed by: slc25a21 [mitochondrial inner membrane], alpha-ketoglutarate transmembrane transporter activity
Where:
  2-OA = 2-oxoadipate(2-)
  2OG = 2-oxoglutarate(2-)
References, PMID: 11083877
Follows, from another pathway: GOT2 transaminates OA and L-Glu
Leads on, in another pathway, to: DHTKD1 dimer decarboxylates 2-OA; PXLP-K259-GOT1 transaminates 2-OG and L-Asp

Reaction 2: lysine + alpha-ketoglutarate +NADPH + H+ => saccharopine + NADP+ + H2O
Inputs: L-Lys + 2OG + H+ + NADPH
Outputs: SACN + NADP+ + H2O
Takes place in: mitochondrial matrix
Catalysed by: AASS tetramer, saccharopine dehydrogenase (NADP+, L-lysine-forming) activity (EC 1.5.1.8)
Where:
  L-Lys = L-lysinium(1+)
  SACN = L-saccharopinate(1-)
  AASS tetramer = complex of 4 AASS
References, PMID: 10775527, 6434529
Next: step 3

Reaction 3: AASS tetramer oxidises SACN to 2AMAS
Inputs: NAD + SACN + H2O
Outputs: L-Glu + H+ + NADH + 2AMAS
Takes place in: mitochondrial matrix
Catalysed by: AASS tetramer, saccharopine dehydrogenase (NAD+, L-glutamate-forming) activity (EC 1.5.1.9)
Where:
  L-Glu = L-glutamate(1-)
  2AMAS = L-allysine zwitterion
References, PMID: 10775527, 6434529
Next: step 6

Reaction 4: HYKK phosphorylates 5HLYS
Inputs: GTP + 5HLYS
Outputs: H+ + 5PHL + GDP
Takes place in: mitochondrial matrix
Catalysed by: HYKK (hykk.2), hydroxylysine kinase activity (EC 2.7.1.81)
Where:
  5HLYS = erythro-5-hydroxy-L-lysinium(1+)
  5PHL = erythro-5-phosphonatoooxy-L-lysinium(1-)
References, PMID: 22241472
Next: step 5

Reaction 5: PXLP-K278-PHYKPL tetramer hydrolyses 5PHL
Inputs: 5PHL + H2O
Outputs: Pi + NH4+ + 2AMAS
Takes place in: mitochondrial matrix
Catalysed by: PHYKPL tetramer, lyase activity (EC 4)
Where:
  PHYKPL tetramer = complex of 4 PXLP-K278-PHYKPL
  PXLP-K278-PHYKPL: with N6-pyridoxal phosphate-L-lysine at 278
References, PMID: 22241472
Next: step 6

Reaction 6: alpha-aminoadipoate semialdehyde + NAD+ => alpha-aminoadipate + NADH + H+
Inputs: NAD + 2AMAS + H2O
Outputs: 2AMA + 2 H+ + NADH
Takes place in: mitochondrial matrix
Catalysed by: ALDH7A1 tetramer, L-aminoadipate-semialdehyde dehydrogenase [NAD(P)+] activity (EC 1.2.1.31)
Where:
  2AMA = L-2-aminoadipate(1-)
  ALDH7A1 tetramer = complex of 4 ALDH7A1 homologue Q803R9
References, PMID: 19885858, 16491085

Reaction 7: CRYM reduces P2C to PPCA
Inputs: H+ + P2C + NADPH
Outputs: NADP+ + PPCA
Takes place in: peroxisomal matrix
Catalysed by: CRYM, delta1-piperideine-2-carboxylate reductase activity (EC 1.5.1.21)
Where:
  P2C = 1-piperideine-2-carboxylic acid zwitterion
  PPCA = L-pipecolic acid zwitterion
References, PMID: 17242435, 25931162

Reaction 8: glutaryl-CoA + FAD => crotonyl-CoA + FADH2 + CO2
Inputs: 2 H+ + GL-CoA + FAD
Outputs: CO2 + crotonyl-CoA + FADH2
Takes place in: mitochondrial matrix
Catalysed by: GCDH tetramer, glutaryl-CoA dehydrogenase activity (EC 1.3.8.6)
Where:
  GL-CoA = glutaryl-CoA(5-)
  crotonyl-CoA = crotonoyl-CoA(4-)
  GCDH tetramer = complex of 4 gcdhb, 4 FAD
References, PMID: 15274622, 18775954
Follows, from another pathway: DLST transfers glutaryl to CoA
Leads on, in another pathway, to: Crotonoyl-CoA+H2O => (S)-3-Hydroxybutanoyl-CoA

Genes (sub-pathways included) (10): Q803R9, aass, crym, dhtkd1, dldh, dlst, gcdhb, hykk.2, phykpl, slc25a21

Name of the pathway: Lysine catabolism
Reactome R-DRE-71064; GO: obsolete lysine catabolic process (GO:0006554)

Parent pathway: Amino acid and derivative metabolism
Child pathways:
- OADH complex synthesizes glutaryl-CoA from 2-OA

References, PMID: 12126930, 6434529